MapMan bin: Lipid metabolism > sphingolipid metabolism > ceramide biosynthesis > serine C-palmitoyltransferase activity > regulatory protein (ORM)
Species: Physcomitrium patens
Database: MapMan bin assignment (MapMan store resource 542)
Identifier: 5.4.1.1.2
Parent bin: Lipid metabolism > sphingolipid metabolism > ceramide biosynthesis > serine C-palmitoyltransferase activity

Genes assigned to this bin (2):
- pp3c11_20050v3.1
- pp3c7_7910v3.1
